Polyketide sugar unit biosynthesis - Alpha proteobacterium HIMB5
KEGG pathway apm00523
Organism: Alpha proteobacterium HIMB5 (Prokaryotes > Bacteria > Alphaproteobacteria > unclassified Pelagibacteraceae)
The steps and any description are KEGG's general ones. This genome's genes are matched to them by orthology.
Class: Metabolism > Metabolism of terpenoids and polyketides

[dTDP-L-Rha biosynthesis, Glc-1P => dTDP-L-Rha (module M00793, complete in this genome)]
1. D-Glucose 1-phosphate => dTDP-glucose. dTTP + D-Glucose 1-phosphate <=> Diphosphate + dTDP-glucose (R02328, EC 2.7.7.24). Catalysed by glucose-1-phosphate thymidylyltransferase: HIMB5_00004120.
2. dTDP-glucose => dTDP-4-oxo-6-deoxy-D-glucose. dTDP-glucose <=> dTDP-4-oxo-6-deoxy-D-glucose + H2O (R06513, EC 4.2.1.46). Catalysed by dTDP-glucose 4,6-dehydratase: HIMB5_00004130.
3. dTDP-4-oxo-6-deoxy-D-glucose <=> dTDP-4-dehydro-beta-L-rhamnose (R06514, EC 5.1.3.13). Catalysed by dTDP-4-dehydrorhamnose 3,5-epimerase: HIMB5_00006720.
4. dTDP-4-dehydro-beta-L-rhamnose => dTDP-L-rhamnose. dTDP-L-rhamnose + NADP+ <=> dTDP-4-dehydro-beta-L-rhamnose + NADPH + H+ (R02777, EC 1.1.1.133). Catalysed by dTDP-4-dehydrorhamnose reductase: HIMB5_00012660.

[Compounds on the reference map, across all species]
D-Glucose 1-phosphate; dTDP-4-dehydro-beta-L-rhamnose; dTDP-glucose; dTDP-6-deoxy-beta-L-talose; dTDP-L-rhamnose; dTDP-4-amino-4,6-dideoxy-D-glucose; dTDP-D-glucuronate; dTDP-3,4-dioxo-2,6-dideoxy-D-glucose; dTDP-D-fucose; dTDP-4-dimethylamino-4,6-dideoxy-5-C-methyl-D-allose; dTDP-4-oxo-5-C-methyl-L-rhamnose; dTDP-4-amino-4,6-dideoxy-5-C-methyl-D-allose; dTDP-4-oxo-6-deoxy-D-glucose; dTDP-3-oxo-6-deoxy-D-glucose; dTDP-3-oxo-4,6-dideoxy-D-glucose; dTDP-3-amino-3,4,6-trideoxy-D-glucose; dTDP-D-desosamine; dTDP-6-deoxy-D-allose; dTDP-3-methyl-4-oxo-2,6-dideoxy-L-allose; dTDP-L-mycarose; Maltol; dTDP-L-megosamine; dTDP-L-olivose; dTDP-L-oleandrose; dTDP-4-oxo-2,6-dideoxy-D-glucose; dTDP-3-amino-3,6-dideoxy-D-glucose; dTDP-4-oxo-6-deoxy-D-allose; dTDP-4-oxo-2,6-dideoxy-L-mannose; dTDP-4-oxo-2,6-dideoxy-D-allose; dTDP-D-mycaminose; dTDP-3-amino-2,3,6-trideoxy-4-keto-D-glucose; dTDP-5-dimethyl-L-lyxose; dTDP-3-oxo-2,6-dideoxy-D-glucose; dTDP-2,6-dideoxy-D-kanosamine; dTDP-D-angolosamine; dTDP-4-oxo-2,3,6-trideoxy-D-glucose; dTDP-4-amino-2,3,4,6-tetradeoxy-D-glucose; dTDP-D-forosamine; dTDP-3-methyl-4-oxo-2,6-dideoxy-D-glucose; dTDP-3-amino-3,6-dideoxy-alpha-D-galactopyranose; dTDP-3-dimethylamino-3,6-dideoxy-alpha-D-galactopyranose; dTDP-3-dehydro-6-deoxy-alpha-D-galactopyranose; dTDP-3-acetamido-3,6-dideoxy-alpha-D-galactopyranose; dTDP-alpha-D-fucofuranose; dTDP-3-O-methyl-4-oxo-2,6-dideoxy-L-mannose; dTDP-3-N,N-dimethylamino-2,3,6-trideoxy-4-keto-D-glucose; dTDP-3-N,N-dimethylamino-4-oxo-2,3,6-trideoxy-L-allose; dTDP-4-hydroxyamino-4,6-dideoxy-alpha-D-glucose; dTDP-4-deoxy-4-thio-alpha-D-digitoxose; dTDP-3-O-methyl-beta-L-rhamnose; dTDP-4-oxo-alpha-D-xylose; dTDP-4-oxo-2-deoxy-alpha-D-pentos-2-ene; dTDP-4-oxo-2-deoxy-beta-L-xylose; dTDP-4-amino-2,4-dideoxy-beta-L-xylose; dTDP-4-methylamino-2,4-dideoxy-beta-L-xylose; dTDP-4-ethylamino-3-O-methyl-2,4-dideoxy-L-threo-pentopyranose; dTDP-3-methyl-4-oxo-alpha-D-ribopyranose; dTDP-madurosamine

[Modules complete in this genome]
  dTDP-L-Rha biosynthesis, Glc-1P => dTDP-L-Rha (M00793)

[Related pathways]
  Novobiocin biosynthesis; Amino sugar and nucleotide sugar metabolism; Streptomycin biosynthesis
